MapMan bin: Protein modification > phosphorylation > protein serine/threonine phosphatase superfamily > PPP Fe-Zn-dependent phosphatase families > PP1-class phosphatase
Species: Zea mays
Database: MapMan bin assignment (PLAZA 5.0)
Identifier: 18.4.25.1.1
Parent bin: Protein modification > phosphorylation > protein serine/threonine phosphatase superfamily > PPP Fe-Zn-dependent phosphatase families

Genes assigned to this bin (10):
- LOC100191199 (putative serine/threonine protein phosphatase superfamily protein)
- LOC100216757 (putative serine/threonine protein phosphatase superfamily protein)
- LOC100217163 (uncharacterized LOC100217163)
- LOC100272981 (Serine/threonine-protein phosphatase PP1 isozyme 2)
- LOC100282306 (serine/threonine-protein phosphatase PP1)
- LOC100283013 (uncharacterized LOC100283013)
- LOC100284227 (serine/threonine-protein phosphatase PP1)
- LOC103634267 (serine/threonine-protein phosphatase PP1)
- LOC103635487 (serine/threonine-protein phosphatase PP1)
- LOC542269 (ser/thr protein phosphatase 1)
